Organism: Cyanidioschyzon merolae
Source: MapMan bin assignment (Mercator4 X4, Ensembl Plants 39)

Genes assigned to this bin (1):
- psbI (photosystem II protein I)

MapMan bin: Photosynthesis > photophosphorylation > photosystem II > PS-II complex > reaction center complex > component PsbI
Identifier: 1.1.1.2.1.6
Parent bin: Photosynthesis > photophosphorylation > photosystem II > PS-II complex > reaction center complex
